# C5-Branched dibasic acid metabolism - Sphingobacterium multivorum
KEGG pathway smui00660
Organism: Sphingobacterium multivorum (Prokaryotes > Bacteria > Bacteroidota > Sphingobacterium)
Derived from the reference map by orthology, which does not show that the pathway is active here.
Class: Metabolism > Carbohydrate metabolism

[Isoleucine biosynthesis, pyruvate => 2-oxobutanoate (module M00535, partly present)]
(1) Pyruvate => (R)-2-Methylmalate. Reaction R07399. No gene is listed for this step.
(2) (R)-2-Methylmalate <=> 2-Methylmaleate. (R)-2-Methylmalate <=> 2-Methylmaleate + H2O (R03896, EC 4.2.1.35). Catalysed by 3-isopropylmalate/(R)-2-methylmalate dehydratase large subunit: leuC (I6J00_14240); 3-isopropylmalate/(R)-2-methylmalate dehydratase small subunit: leuD (I6J00_14245).
(3) 2-Methylmaleate <=> D-erythro-3-Methylmalate. 2-Methylmaleate + H2O <=> D-erythro-3-Methylmalate (R03898, EC 4.2.1.35). Catalysed by 3-isopropylmalate/(R)-2-methylmalate dehydratase large subunit: leuC; 3-isopropylmalate/(R)-2-methylmalate dehydratase small subunit: leuD.
(4) D-erythro-3-Methylmalate <=> 2-Oxobutanoate. 2-Oxobutanoate + CO2 + NADH + H+ <=> D-erythro-3-Methylmalate + NAD+ (R00994, EC 1.1.1.85). Catalysed by 3-isopropylmalate dehydrogenase: leuB (I6J00_14255).

[Further reactions]
Pyruvate => (S)-2-Acetolactate. (S)-2-Acetolactate + CO2 <=> 2 Pyruvate (R00226, EC 2.2.1.6). Catalysed by acetolactate synthase I/II/III large subunit: ilvB (I6J00_14220); acetolactate synthase I/III small subunit: ilvN (I6J00_14225).
Itaconate <=> Itaconyl-CoA. ATP + Itaconate + CoA <=> ADP + Orthophosphate + Itaconyl-CoA (R02404, EC 6.2.1.5). Catalysed by succinyl-CoA synthetase alpha subunit: sucD (I6J00_21645); succinyl-CoA synthetase beta subunit: sucC (I6J00_20860).
